A KEGG organism pathway
Organism: Novosphingobium pentaromativorans (Prokaryotes > Bacteria > Alphaproteobacteria > Novosphingobium)
Projected from a reference pathway through KEGG orthologs, so not all of it need apply to this organism.

## Reaction sequence 1
Step 1: 3-Phospho-D-glycerate => 3-Phosphonooxypyruvate. 3-Phospho-D-glycerate + NAD+ <=> 3-Phosphonooxypyruvate + NADH + H+ (R01513, EC 1.1.1.95). Catalysed by D-3-phosphoglycerate dehydrogenase / 2-oxoglutarate reductase: JI59_17055.
Step 2: 3-Phosphonooxypyruvate => O-Phospho-L-serine. O-Phospho-L-serine + 2-Oxoglutarate <=> 3-Phosphonooxypyruvate + L-Glutamate (R04173, EC 2.6.1.52). Catalysed by phosphoserine aminotransferase: JI59_17045.
Step 3: O-Phospho-L-serine => L-Serine. O-Phospho-L-serine + H2O <=> L-Serine + Orthophosphate (R00582, EC 3.1.3.3). Catalysed by phosphoserine phosphatase: JI59_00535.

## Reaction sequence 2 (genes listed for only part of it)
Step 1: 5-Amino-6-(1-D-ribitylamino)uracil => 5-Amino-5-(4-hydroxybenzyl)-6-(D-ribitylimino)-5,6-dihydrouracil. 5-Amino-6-(1-D-ribitylamino)uracil + L-Tyrosine + S-Adenosyl-L-methionine <=> 5-Amino-5-(4-hydroxybenzyl)-6-(D-ribitylimino)-5,6-dihydrouracil + Iminoglycine + L-Methionine + 5'-Deoxyadenosine (R12161, EC 2.5.1.147). Catalysed by FO synthase: fbiC (JI59_17370).
Step 2: 5-Amino-5-(4-hydroxybenzyl)-6-(D-ribitylimino)-5,6-dihydrouracil => 7,8-Didemethyl-8-hydroxy-5-deazariboflavin. 5-Amino-5-(4-hydroxybenzyl)-6-(D-ribitylimino)-5,6-dihydrouracil + S-Adenosyl-L-methionine <=> 7,8-Didemethyl-8-hydroxy-5-deazariboflavin + Ammonia + L-Methionine + 5'-Deoxyadenosine (R12162, EC 4.3.1.32). Catalysed by FO synthase: fbiC.
Step 3: New starting compound: (2S)-2-Phospholactate => (2S)-Lactyl-2-diphospho-5'-guanosine. Reaction R09397. No gene is listed for this step.
Step 4: (2S)-Lactyl-2-diphospho-5'-guanosine + 7,8-Didemethyl-8-hydroxy-5-deazariboflavin => Coenzyme F420-0. 7,8-Didemethyl-8-hydroxy-5-deazariboflavin + (2S)-Lactyl-2-diphospho-5'-guanosine <=> Coenzyme F420-0 + GMP (R09398, EC 2.7.8.28). Catalysed by LPPG:FO 2-phospho-L-lactate transferase: JI59_17705.
Step 5: Coenzyme F420-0 => Coenzyme F420-1. Coenzyme F420-0 + GTP + L-Glutamate <=> Coenzyme F420-1 + GDP + Orthophosphate (R09399, EC 6.3.2.31). Catalysed by coenzyme F420-0:L-glutamate ligase / coenzyme F420-1:gamma-L-glutamate ligase: JI59_17700.
Step 6: Coenzyme F420-1 => Coenzyme F420. Coenzyme F420-1 + GTP + L-Glutamate <=> Coenzyme F420 + GDP + Orthophosphate (R09400, EC 6.3.2.34). Catalysed by coenzyme F420-0:L-glutamate ligase / coenzyme F420-1:gamma-L-glutamate ligase: JI59_17700.

## Further reactions
- Glycine => L-Serine. 5,10-Methylenetetrahydrofolate + Glycine + H2O <=> Tetrahydrofolate + L-Serine (R00945, EC 2.1.2.1). Catalysed by glycine hydroxymethyltransferase: glyA (JI59_00620).
- 2-Phospho-D-glycerate <=> Phosphoenolpyruvate. 2-Phospho-D-glycerate <=> Phosphoenolpyruvate + H2O (R00658, EC 4.2.1.11). Catalysed by enolase 1/2/3: eno (JI59_00695), JI59_04810.
- Phosphoenolpyruvate => Oxaloacetate. Orthophosphate + Oxaloacetate <=> H2O + Phosphoenolpyruvate + CO2 (R00345, EC 4.1.1.31). Catalysed by phosphoenolpyruvate carboxylase: JI59_14090.
- Oxaloacetate => (S)-Malate. (S)-Malate + NAD+ <=> Oxaloacetate + NADH + H+ (R00342, EC 1.1.1.37). Catalysed by malate dehydrogenase: JI59_15555.
- Acetate <=> Acetyl phosphate. ATP + Acetate <=> ADP + Acetyl phosphate (R00315, EC 2.7.2.1). Catalysed by acetate kinase: JI59_23135.
- Acetyl phosphate <=> Acetyl-CoA. Acetyl-CoA + Orthophosphate <=> CoA + Acetyl phosphate (R00230, EC 2.3.1.8). Catalysed by phosphate acetyltransferase: JI59_23130.
- Acetate <=> Acetyl-CoA. ATP + Acetate + CoA <=> AMP + Diphosphate + Acetyl-CoA (R00235, EC 6.2.1.1). Catalysed by acetyl-CoA synthetase: JI59_00435, JI59_03635.
- (2R)-3-Sulfolactate => 3-Sulfopyruvate. (2R)-3-Sulfolactate + NAD+ <=> 3-Sulfopyruvate + NADH + H+ (R07136, EC 1.1.1.37). Catalysed by malate dehydrogenase: JI59_15555.
- Glycerone phosphate <=> D-Fructose 1,6-bisphosphate. D-Fructose 1,6-bisphosphate <=> Glycerone phosphate + D-Glyceraldehyde 3-phosphate (R01068, EC 4.1.2.13). Catalysed by fructose-bisphosphate aldolase, class I: JI59_02185.
- D-Fructose 1,6-bisphosphate => D-Fructose 6-phosphate. D-Fructose 1,6-bisphosphate + H2O <=> D-Fructose 6-phosphate + Orthophosphate (R00762, EC 3.1.3.11). Catalysed by fructose-1,6-bisphosphatase I: JI59_22170; fructose-1,6-bisphosphatase II / sedoheptulose-1,7-bisphosphatase: glpX (JI59_10460).
- D-Fructose 6-phosphate => D-Fructose 1,6-bisphosphate. ATP + D-Fructose 6-phosphate <=> ADP + D-Fructose 1,6-bisphosphate (R00756, EC 2.7.1.11). Catalysed by 6-phosphofructokinase 2: JI59_15960, JI59_23435, JI59_04900.
- L-Serine => 5,10-Methylenetetrahydromethanopterin. L-Serine + 5,6,7,8-Tetrahydromethanopterin <=> 5,10-Methylenetetrahydromethanopterin + Glycine + H2O (R09099, EC 2.1.2.1). Catalysed by glycine hydroxymethyltransferase: glyA.
- 2-Phospho-D-glycerate <=> 3-Phospho-D-glycerate (R01518, EC 5.4.2.11). Catalysed by 2,3-bisphosphoglycerate-dependent phosphoglycerate mutase: gpmA (JI59_11230).
- Enolpyruvoyl-2-diphospho-5'-guanosine + 7,8-Didemethyl-8-hydroxy-5-deazariboflavin => Dehydro coenzyme F420-0. Enolpyruvoyl-2-diphospho-5'-guanosine + 7,8-Didemethyl-8-hydroxy-5-deazariboflavin <=> GMP + Dehydro coenzyme F420-0 (R12648, EC 2.7.8.28). Catalysed by LPPG:FO 2-phospho-L-lactate transferase: JI59_17705.
- Formate => CO2. Formate + NAD+ <=> H+ + CO2 + NADH (R00519, EC 1.17.1.9). Catalysed by formate dehydrogenase major subunit: JI59_19025; formate dehydrogenase iron-sulfur subunit: JI59_19020; formate dehydrogenase subunit delta: JI59_19030; formate dehydrogenase subunit gamma: JI59_19015.
- Pyruvate => Phosphoenolpyruvate. ATP + Pyruvate + H2O <=> AMP + Phosphoenolpyruvate + Orthophosphate (R00199, EC 2.7.9.2). Catalysed by pyruvate, water dikinase: JI59_00370, JI59_23445.
- S-(Hydroxymethyl)glutathione => S-Formylglutathione. S-(Hydroxymethyl)glutathione + NAD+ <=> S-Formylglutathione + NADH + H+ (R06983, EC 1.1.1.284). Catalysed by S-(hydroxymethyl)glutathione dehydrogenase / alcohol dehydrogenase: JI59_07015, JI59_08665, JI59_21975.
- S-Formylglutathione => Formate. S-Formylglutathione + H2O <=> Formate + Glutathione (R00527, EC 3.1.2.12). Catalysed by S-formylglutathione hydrolase: JI59_07005.

Name of this pathway: Methane metabolism - Novosphingobium pentaromativorans
KEGG pathway npn00680
Class: Metabolism > Energy metabolism

## Modules complete in this genome
- Serine biosynthesis, glycerate-3P => serine (M00020)
